# Methane metabolism - Nonlabens marinus
KEGG pathway nmf00680
Organism: Nonlabens marinus (Prokaryotes > Bacteria > Bacteroidota > Nonlabens)
The steps and any description are KEGG's general ones. This genome's genes are matched to them by orthology.
Only part of this genome's gene assignments is listed here.
Class: Metabolism > Energy metabolism

## Formaldehyde assimilation, xylulose monophosphate pathway (module M00344, partly present)
1) Formaldehyde => Glycerone. Reaction R01440.
2) Glycerone => Glycerone phosphate. Reaction R01011.
3) Glycerone phosphate <=> D-Fructose 1,6-bisphosphate. D-Fructose 1,6-bisphosphate <=> Glycerone phosphate + D-Glyceraldehyde 3-phosphate (R01068, EC 4.1.2.13). Catalysed by fructose-bisphosphate aldolase, class II: NMS_1302.
4) D-Fructose 1,6-bisphosphate => D-Fructose 6-phosphate. D-Fructose 1,6-bisphosphate + H2O <=> D-Fructose 6-phosphate + Orthophosphate (R00762, EC 3.1.3.11). Catalysed by fructose-1,6-bisphosphatase I: NMS_0460.

## Further reactions
Glycine => L-Serine. 5,10-Methylenetetrahydrofolate + Glycine + H2O <=> Tetrahydrofolate + L-Serine (R00945, EC 2.1.2.1). Catalysed by glycine hydroxymethyltransferase: NMS_2790.
2-Phospho-D-glycerate <=> Phosphoenolpyruvate. 2-Phospho-D-glycerate <=> Phosphoenolpyruvate + H2O (R00658, EC 4.2.1.11). Catalysed by enolase 1/2/3: NMS_0208.
Phosphoenolpyruvate => Oxaloacetate. Orthophosphate + Oxaloacetate <=> H2O + Phosphoenolpyruvate + CO2 (R00345, EC 4.1.1.31). Catalysed by phosphoenolpyruvate carboxylase: NMS_2317.
Oxaloacetate => (S)-Malate. (S)-Malate + NAD+ <=> Oxaloacetate + NADH + H+ (R00342, EC 1.1.1.37). Catalysed by malate dehydrogenase: NMS_1524.
Acetate <=> Acetyl phosphate. ATP + Acetate <=> ADP + Acetyl phosphate (R00315, EC 2.7.2.1). Catalysed by acetate kinase: NMS_1972.
Acetyl phosphate <=> Acetyl-CoA. Acetyl-CoA + Orthophosphate <=> CoA + Acetyl phosphate (R00230, EC 2.3.1.8). Catalysed by phosphate acetyltransferase: NMS_1973.
Acetate <=> Acetyl-CoA. ATP + Acetate + CoA <=> AMP + Diphosphate + Acetyl-CoA (R00235, EC 6.2.1.1). Catalysed by acetyl-CoA synthetase: NMS_2006.
(2R)-3-Sulfolactate => 3-Sulfopyruvate. (2R)-3-Sulfolactate + NAD+ <=> 3-Sulfopyruvate + NADH + H+ (R07136, EC 1.1.1.37). Catalysed by malate dehydrogenase: NMS_1524.
D-Fructose 6-phosphate => D-Fructose 1,6-bisphosphate. ATP + D-Fructose 6-phosphate <=> ADP + D-Fructose 1,6-bisphosphate (R00756, EC 2.7.1.11). Catalysed by 6-phosphofructokinase 1: NMS_2190.
3-Phosphonooxypyruvate => O-Phospho-L-serine. O-Phospho-L-serine + 2-Oxoglutarate <=> 3-Phosphonooxypyruvate + L-Glutamate (R04173, EC 2.6.1.52). Catalysed by phosphoserine aminotransferase: NMS_2490.
L-Serine => 5,10-Methylenetetrahydromethanopterin. L-Serine + 5,6,7,8-Tetrahydromethanopterin <=> 5,10-Methylenetetrahydromethanopterin + Glycine + H2O (R09099, EC 2.1.2.1). Catalysed by glycine hydroxymethyltransferase: NMS_2790.
2-Phospho-D-glycerate <=> 3-Phospho-D-glycerate (R01518, EC 5.4.2.12). Catalysed by 2,3-bisphosphoglycerate-independent phosphoglycerate mutase: NMS_1336.
